L-phenylalanine biosynthesis in Flavobacterium haoranii

Class: Amino-acid biosynthesis. Proteins placed by automatic annotation (unreviewed entries).

Sub-pathway: phenylpyruvate from prephenate
Step 1 of 1: prephenate dehydratase (EC 4.2.1.51). Genes: SAMN05444337_0620 (A0A1M6DE19)
  prephenate + H(+) = 3-phenylpyruvate + CO2 + H2O [RHEA:21648]
